Pathway: Lysine degradation - Arsenophonus endosymbiont of Aphis craccivora
KEGG pathway aed00310
Organism: Arsenophonus endosymbiont of Aphis craccivora (Prokaryotes > Bacteria > Enterobacteria > Arsenophonus)
Genes are placed on KEGG's reference pathway by orthology. The organism may not use every step.
Class: Metabolism > Amino acid metabolism

Reactions:
* Crotonoyl-CoA => (S)-3-Hydroxybutanoyl-CoA. (S)-3-Hydroxybutanoyl-CoA <=> Crotonoyl-CoA + H2O (R03026, EC 4.2.1.17). Catalysed by 3-hydroxyacyl-CoA dehydrogenase / enoyl-CoA hydratase / 3-hydroxybutyryl-CoA epimerase: fadJ (E3U36_08145).
* (S)-3-Hydroxybutanoyl-CoA <=> Acetoacetyl-CoA. (S)-3-Hydroxybutanoyl-CoA + NAD+ <=> Acetoacetyl-CoA + NADH + H+ (R01975, EC 1.1.1.35). Catalysed by 3-hydroxyacyl-CoA dehydrogenase / enoyl-CoA hydratase / 3-hydroxybutyryl-CoA epimerase: fadJ.
* [Dihydrolipoyllysine-residue succinyltransferase] S-glutaryldihydrolipoyllysine => Glutaryl-CoA. Glutaryl-CoA + Enzyme N6-(dihydrolipoyl)lysine <=> CoA + [Dihydrolipoyllysine-residue succinyltransferase] S-glutaryldihydrolipoyllysine (R02571, EC 2.3.1.61). Catalysed by 2-oxoglutarate dehydrogenase E2 component (dihydrolipoamide succinyltransferase): odhB (E3U36_03410).
* Enzyme N6-(dihydrolipoyl)lysine => Enzyme N6-(lipoyl)lysine. Enzyme N6-(dihydrolipoyl)lysine + NAD+ <=> Enzyme N6-(lipoyl)lysine + NADH + H+ (R07618, EC 1.8.1.4). Catalysed by dihydrolipoyl dehydrogenase: lpdA (E3U36_05770).
